One subsystem of Lelliottia_amnigena_S3_bc3_testmultiplegenomes (TheMEMOLab/SalmonMicrobialGenomeAtlas_SMGA), a genome-scale metabolic model of Lelliottia amnigena: 7 reactions and 18 genes.

1. Fumarylacetoacetase, EC 3.7.1.2
   4-fumarylacetoacetate(2-) + H2O -> Acetoacetate + Fumarate + H+  (cytosol)
   Genes: Lelliottia_amnigena_S3_bc3__testmultiplegenomes.RAST.CDS.1665

2. Arogenate dehydrogenase (NAD+)
   L-Arogenate + NAD+ <-> CO2 + NADH + L-tyrosine  (cytosol)
   Genes: Lelliottia_amnigena_S3_bc3__testmultiplegenomes.RAST.CDS.1282

3. 2-iminoacetate synthase
   S-Adenosyl-L-methionine + NADPH + L-tyrosine <-> 5-Deoxyadenosine + H+ + Iminoglycine + L-methionine + NADP+ + p-Cresol  (cytosol)
   Genes: Lelliottia_amnigena_S3_bc3__testmultiplegenomes.RAST.CDS.2768

4. Tyrosine Transaminase, EC 2.6.1.1, 2.6.1.5, 2.6.1.57
   2-Oxoglutarate + L-tyrosine <-> 3-(4-hydroxyphenyl)pyruvate + L-glutamate  (cytosol)
   Genes: Lelliottia_amnigena_S3_bc3__testmultiplegenomes.RAST.CDS.2827 or Lelliottia_amnigena_S3_bc3__testmultiplegenomes.RAST.CDS.2827 or (Lelliottia_amnigena_S3_bc3__testmultiplegenomes.RAST.CDS.4053 or Lelliottia_amnigena_S3_bc3__testmultiplegenomes.RAST.CDS.4765 or Lelliottia_amnigena_S3_bc3__testmultiplegenomes.RAST.CDS.3101 or Lelliottia_amnigena_S3_bc3__testmultiplegenomes.RAST.CDS.3684 or Lelliottia_amnigena_S3_bc3__testmultiplegenomes.RAST.CDS.3538 or Lelliottia_amnigena_S3_bc3__testmultiplegenomes.RAST.CDS.3525 or Lelliottia_amnigena_S3_bc3__testmultiplegenomes.RAST.CDS.3686 or Lelliottia_amnigena_S3_bc3__testmultiplegenomes.RAST.CDS.3685 or Lelliottia_amnigena_S3_bc3__testmultiplegenomes.RAST.CDS.3524 or Lelliottia_amnigena_S3_bc3__testmultiplegenomes.RAST.CDS.3102 or Lelliottia_amnigena_S3_bc3__testmultiplegenomes.RAST.CDS.3537) or Lelliottia_amnigena_S3_bc3__testmultiplegenomes.RAST.CDS.792

5. prephenate dehydrogenase, EC 1.3.1.12
   NAD+ + Prephenate -> 3-(4-hydroxyphenyl)pyruvate + CO2 + NADH  (cytosol)
   Genes: Lelliottia_amnigena_S3_bc3__testmultiplegenomes.RAST.CDS.1282 or Lelliottia_amnigena_S3_bc3__testmultiplegenomes.RAST.CDS.4033

6. PrephenateNADP+ oxidoreductase(decarboxylating), EC 1.3.1.13
   NADP+ + Prephenate -> 3-(4-hydroxyphenyl)pyruvate + CO2 + NADPH  (cytosol)
   Genes: Lelliottia_amnigena_S3_bc3__testmultiplegenomes.RAST.CDS.1282

7. S-Formylglutathione Hydralase
   S-formylglutathionate(1-) + H2O -> Formate + Reduced glutathione + H+  (cytosol)
   Genes: Lelliottia_amnigena_S3_bc3__testmultiplegenomes.RAST.CDS.941

Genes: Lelliottia_amnigena_S3_bc3__testmultiplegenomes.RAST.CDS.2768, Lelliottia_amnigena_S3_bc3__testmultiplegenomes.RAST.CDS.1665, Lelliottia_amnigena_S3_bc3__testmultiplegenomes.RAST.CDS.1282, Lelliottia_amnigena_S3_bc3__testmultiplegenomes.RAST.CDS.4033, Lelliottia_amnigena_S3_bc3__testmultiplegenomes.RAST.CDS.941, Lelliottia_amnigena_S3_bc3__testmultiplegenomes.RAST.CDS.2827, Lelliottia_amnigena_S3_bc3__testmultiplegenomes.RAST.CDS.4053, Lelliottia_amnigena_S3_bc3__testmultiplegenomes.RAST.CDS.4765, Lelliottia_amnigena_S3_bc3__testmultiplegenomes.RAST.CDS.3101, Lelliottia_amnigena_S3_bc3__testmultiplegenomes.RAST.CDS.3684, Lelliottia_amnigena_S3_bc3__testmultiplegenomes.RAST.CDS.3538, Lelliottia_amnigena_S3_bc3__testmultiplegenomes.RAST.CDS.3525, Lelliottia_amnigena_S3_bc3__testmultiplegenomes.RAST.CDS.3686, Lelliottia_amnigena_S3_bc3__testmultiplegenomes.RAST.CDS.3685, Lelliottia_amnigena_S3_bc3__testmultiplegenomes.RAST.CDS.3524, Lelliottia_amnigena_S3_bc3__testmultiplegenomes.RAST.CDS.3102, Lelliottia_amnigena_S3_bc3__testmultiplegenomes.RAST.CDS.3537, Lelliottia_amnigena_S3_bc3__testmultiplegenomes.RAST.CDS.792

Subsystem: Tyrosine metabolism